Organism: Mus musculus (translated from human by orthology)

Regulation collected from pathway and interaction resources:
- Atm (Serine-protein kinase ATM) acts on [this gene product] [HPRD, PhosphoSite, REACH, SPIKE, Sparser, iPTMnet, phosphoELM; PMID 21293379, 22160056, 22266761, 23456262, 29937925, 31217297, 17525332]
- Akt1 (RAC-alpha serine/threonine-protein kinase) acts on [this gene product] [PhosphoSite; PMID 28319045]
- Aurka (Aurora kinase A) activates [this gene product] [SIGNOR; PMID 35389552]
- Brca1 (Breast cancer type 1 susceptibility protein homolog) inhibits [this gene product] [SIGNOR; PMID 32826945]
- Ar (Androgen receptor) regulates transcription of [this gene product] [HTRIdb; PMID 20610535]
- Foxp3 (Forkhead box protein P3) regulates transcription of [this gene product] [HTRIdb; PMID 20554955]
- Phosphorylation at Ser56 by Aurka [SIGNOR; PMID 35389552]
- Phosphorylation at Ser102 by Atm [HPRD, PhosphoSite, REACH, Sparser, phosphoELM; PMID 21293379, 22160056, 22266761, 23456262, 29937925, 31217297]
- Phosphorylation at Ser172 by Akt1 [PhosphoSite]
- Ubiquitination at Lys292 by Brca1 [SIGNOR; PMID 32826945]
- Binding partners, no direction known: App [HINT, InnateDB; PMID 21244100, 21832049]; Mdc1 [DIP, IntAct; PMID 21293379]

Target: Nsd2
Identifier: Q8BVE8
Protein name: Histone-lysine N-methyltransferase NSD2